Organism: Punica granatum
Source: MapMan bin assignment (PLAZA 5.0)

Genes assigned to this bin (1):
- PGR083G0639

MapMan bin: RNA processing > organelle machinery > ribonuclease activities > exo-/endoribonuclease (RNase J)
Identifier: 16.11.1.4
Parent bin: RNA processing > organelle machinery > ribonuclease activities
